A KEGG organism pathway
Organism: Kaistella haifensis (Prokaryotes > Bacteria > Bacteroidota > Kaistella)
Genes are placed on KEGG's reference pathway by orthology. The organism may not use every step.

Reaction sequence 1 (genes listed for only part of it)
(1) L-Glutamate => L-Glutamyl-tRNA(Glu). Reaction R05578. No gene is listed for this step.
(2) L-Glutamyl-tRNA(Glu) => (S)-4-Amino-5-oxopentanoate. L-Glutamyl-tRNA(Glu) + NADPH + H+ <=> (S)-4-Amino-5-oxopentanoate + tRNA(Glu) + NADP+ (R04109, EC 1.2.1.70). Catalysed by glutamyl-tRNA reductase: hemA (EG338_03825).
(3) (S)-4-Amino-5-oxopentanoate => 5-Aminolevulinate. 5-Aminolevulinate <=> (S)-4-Amino-5-oxopentanoate (R02272, EC 5.4.3.8). Catalysed by glutamate-1-semialdehyde 2,1-aminomutase: hemL (EG338_00290).
(4) 5-Aminolevulinate => Porphobilinogen. 2 5-Aminolevulinate <=> Porphobilinogen + 2 H2O (R00036, EC 4.2.1.24). Catalysed by porphobilinogen synthase: hemB (EG338_06875).
(5) Porphobilinogen => Hydroxymethylbilane. 4 Porphobilinogen + H2O <=> Hydroxymethylbilane + 4 Ammonia (R00084, EC 2.5.1.61). Catalysed by hydroxymethylbilane synthase: EG338_03830.
(6) Hydroxymethylbilane => Uroporphyrinogen III. Hydroxymethylbilane <=> Uroporphyrinogen III + H2O (R03165, EC 4.2.1.75). Catalysed by uroporphyrinogen-III synthase: EG338_02810, EG338_03835.
(7) Uroporphyrinogen III => Coproporphyrinogen III. Uroporphyrinogen III <=> Coproporphyrinogen III + 4 CO2 (R03197, EC 4.1.1.37). Catalysed by uroporphyrinogen decarboxylase: hemE (EG338_03840).
(8) Coproporphyrinogen III => Protoporphyrinogen IX. Coproporphyrinogen III + 2 S-Adenosyl-L-methionine <=> Protoporphyrinogen IX + 2 CO2 + 2 L-Methionine + 2 5'-Deoxyadenosine (R06895, EC 1.3.98.3). Catalysed by oxygen-independent coproporphyrinogen III oxidase: hemN (EG338_12510).
(9) Protoporphyrinogen IX => Protoporphyrin. Protoporphyrinogen IX + 3 Acceptor <=> Protoporphyrin + 3 Reduced acceptor (R12605, EC 1.3.99.-). Catalysed by protoporphyrinogen IX oxidase: EG338_08980.
(10) Protoporphyrin => Heme. Protoporphyrin + Fe2+ <=> Heme + 2 H+ (R00310, EC 4.98.1.1). Catalysed by protoporphyrin/coproporphyrin ferrochelatase: EG338_05985.

Further reactions
  Cob(II)yrinate a,c diamide => Adenosyl cobyrinate a,c diamide. 2 ATP + 2 Cob(II)yrinate a,c diamide + [Reduced NADPH---hemoprotein reductase] <=> 2 Triphosphate + 2 Adenosyl cobyrinate a,c diamide + [Oxidized NADPH---hemoprotein reductase] (R12184, EC 2.5.1.17). Catalysed by cob(I)alamin adenosyltransferase: EG338_05650.
  Coproporphyrin III => Fe-coproporphyrin III. Fe-coproporphyrin III + 2 H+ <=> Coproporphyrin III + Fe2+ (R11329, EC 4.99.1.9). Catalysed by protoporphyrin/coproporphyrin ferrochelatase: EG338_05985.
  Cob(I)yrinate a,c diamide => Adenosyl cobyrinate a,c diamide. Cob(I)yrinate a,c diamide + ATP <=> Adenosyl cobyrinate a,c diamide + Triphosphate (R05220, EC 2.5.1.17). Catalysed by cob(I)alamin adenosyltransferase: EG338_05650.
  Uroporphyrinogen I => Coproporphyrinogen I. Uroporphyrinogen I <=> Coproporphyrinogen I + 4 CO2 (R04972, EC 4.1.1.37). Catalysed by uroporphyrinogen decarboxylase: hemE.
  Cob(I)alamin => Cobamide coenzyme. ATP + Cob(I)alamin <=> Triphosphate + Cobamide coenzyme (R01492, EC 2.5.1.17). Catalysed by cob(I)alamin adenosyltransferase: EG338_05650.
  Cobinamide => Adenosyl cobinamide. ATP + Cobinamide <=> Triphosphate + Adenosyl cobinamide (R07268, EC 2.5.1.17). Catalysed by cob(I)alamin adenosyltransferase: EG338_05650.

The pathway described above: Porphyrin metabolism - Kaistella haifensis
KEGG pathway khi00860
Class: Metabolism > Metabolism of cofactors and vitamins
